Pathway: Purine metabolism - Haliotis asinina (tropical abalone)
KEGG pathway hasi00230
Organism: Haliotis asinina (tropical abalone) (Eukaryotes > Animals > other Protostomes > Mollusks)
Derived from the reference map by orthology, which does not show that the pathway is active here.
Only part of this genome's gene assignments is listed here.
Class: Metabolism > Nucleotide metabolism

De novo purine biosynthesis, PRPP + glutamine => IMP (module M00048, complete in this genome):
1) 5-Phospho-alpha-D-ribose 1-diphosphate + L-Glutamine => 5-Phosphoribosylamine. 5-Phosphoribosylamine + Diphosphate + L-Glutamate <=> L-Glutamine + 5-Phospho-alpha-D-ribose 1-diphosphate + H2O (R01072, EC 2.4.2.14). Catalysed by amidophosphoribosyltransferase: 137274446.
2) 5-Phosphoribosylamine => 5'-Phosphoribosylglycinamide. ATP + 5-Phosphoribosylamine + Glycine <=> ADP + Orthophosphate + 5'-Phosphoribosylglycinamide (R04144, EC 6.3.4.13). Catalysed by phosphoribosylamine--glycine ligase / phosphoribosylglycinamide formyltransferase / phosphoribosylformylglycinamidine cyclo-ligase: 137268670.
3) 5'-Phosphoribosylglycinamide => 5'-Phosphoribosyl-N-formylglycinamide. 10-Formyltetrahydrofolate + 5'-Phosphoribosylglycinamide <=> Tetrahydrofolate + 5'-Phosphoribosyl-N-formylglycinamide (R04325, EC 2.1.2.2). Catalysed by phosphoribosylamine--glycine ligase / phosphoribosylglycinamide formyltransferase / phosphoribosylformylglycinamidine cyclo-ligase: 137268670.
4) 5'-Phosphoribosyl-N-formylglycinamide => 2-(Formamido)-N1-(5'-phosphoribosyl)acetamidine. ATP + 5'-Phosphoribosyl-N-formylglycinamide + L-Glutamine + H2O <=> ADP + Orthophosphate + 2-(Formamido)-N1-(5'-phosphoribosyl)acetamidine + L-Glutamate (R04463, EC 6.3.5.3). Catalysed by phosphoribosylformylglycinamidine synthase: 137272796.
5) 2-(Formamido)-N1-(5'-phosphoribosyl)acetamidine => Aminoimidazole ribotide. ATP + 2-(Formamido)-N1-(5'-phosphoribosyl)acetamidine <=> ADP + Orthophosphate + Aminoimidazole ribotide (R04208, EC 6.3.3.1). Catalysed by phosphoribosylamine--glycine ligase / phosphoribosylglycinamide formyltransferase / phosphoribosylformylglycinamidine cyclo-ligase: 137268670.
6) Aminoimidazole ribotide => 5-Carboxyamino-1-(5-phospho-D-ribosyl)imidazole. Reaction R07404.
7) 5-Carboxyamino-1-(5-phospho-D-ribosyl)imidazole <=> 1-(5-Phospho-D-ribosyl)-5-amino-4-imidazolecarboxylate. Reaction R07405.
Alternative to steps 6-7: Aminoimidazole ribotide <=> 1-(5-Phospho-D-ribosyl)-5-amino-4-imidazolecarboxylate. 1-(5-Phospho-D-ribosyl)-5-amino-4-imidazolecarboxylate <=> Aminoimidazole ribotide + CO2 (R04209, EC 4.1.1.21). Catalysed by phosphoribosylaminoimidazole carboxylase / phosphoribosylaminoimidazole-succinocarboxamide synthase: 137274450.
8) 1-(5-Phospho-D-ribosyl)-5-amino-4-imidazolecarboxylate <=> 1-(5'-Phosphoribosyl)-5-amino-4-(N-succinocarboxamide)-imidazole. ATP + 1-(5-Phospho-D-ribosyl)-5-amino-4-imidazolecarboxylate + L-Aspartate <=> ADP + Orthophosphate + 1-(5'-Phosphoribosyl)-5-amino-4-(N-succinocarboxamide)-imidazole (R04591, EC 6.3.2.6). Catalysed by phosphoribosylaminoimidazole carboxylase / phosphoribosylaminoimidazole-succinocarboxamide synthase: 137274450.
9) 1-(5'-Phosphoribosyl)-5-amino-4-(N-succinocarboxamide)-imidazole <=> 1-(5'-Phosphoribosyl)-5-amino-4-imidazolecarboxamide. 1-(5'-Phosphoribosyl)-5-amino-4-(N-succinocarboxamide)-imidazole <=> Fumarate + 1-(5'-Phosphoribosyl)-5-amino-4-imidazolecarboxamide (R04559, EC 4.3.2.2). Catalysed by adenylosuccinate lyase: 137285270.
10) 1-(5'-Phosphoribosyl)-5-amino-4-imidazolecarboxamide => 1-(5'-Phosphoribosyl)-5-formamido-4-imidazolecarboxamide. 10-Formyltetrahydrofolate + 1-(5'-Phosphoribosyl)-5-amino-4-imidazolecarboxamide <=> Tetrahydrofolate + 1-(5'-Phosphoribosyl)-5-formamido-4-imidazolecarboxamide (R04560, EC 2.1.2.3). Catalysed by phosphoribosylaminoimidazolecarboxamide formyltransferase / IMP cyclohydrolase: 137299149.
11) 1-(5'-Phosphoribosyl)-5-formamido-4-imidazolecarboxamide <=> IMP. IMP + H2O <=> 1-(5'-Phosphoribosyl)-5-formamido-4-imidazolecarboxamide (R01127, EC 3.5.4.10). Catalysed by phosphoribosylaminoimidazolecarboxamide formyltransferase / IMP cyclohydrolase: 137299149.

Adenine ribonucleotide degradation, AMP => Urate (module M00958, complete in this genome):
1) AMP => IMP. AMP + H2O <=> IMP + Ammonia (R00181, EC 3.5.4.6). Catalysed by AMP deaminase: 137290079.
2) IMP => Inosine. IMP + H2O <=> Inosine + Orthophosphate (R01126, EC 3.1.3.5). Catalysed by 5'-nucleotidase: 137259060; 5'-nucleotidase: 137286578, 137288090.
3) From the substrate of step 1: AMP => Adenosine. AMP + H2O <=> Adenosine + Orthophosphate (R00183, EC 3.1.3.5). Catalysed by 5'-nucleotidase: 137259060; 5'-nucleotidase: 137286578, 137288090.
4) Adenosine => Inosine. Adenosine + H2O <=> Inosine + Ammonia (R01560, EC 3.5.4.4). Catalysed by adenosine deaminase: 137277188; purine-nucleoside/S-methyl-5'-thioadenosine phosphorylase / adenosine deaminase: 137278470; adenosine deaminase CECR1: 137257962.
5) Inosine <=> Hypoxanthine. Inosine + Orthophosphate <=> Hypoxanthine + alpha-D-Ribose 1-phosphate (R01863, EC 2.4.2.1). Catalysed by purine-nucleoside phosphorylase: 137294025; purine-nucleoside/S-methyl-5'-thioadenosine phosphorylase / adenosine deaminase: 137278470.
6) Hypoxanthine => Xanthine. Hypoxanthine + NAD+ + H2O <=> Xanthine + NADH + H+ (R01768, EC 1.17.1.4). Catalysed by xanthine dehydrogenase/oxidase: 137260850, 137262150, 137262154, 137283433, 137284041, 137285287, 137285306, 137294031. Alternatively: Hypoxanthine + Oxygen + H2O <=> Xanthine + Hydrogen peroxide (R01769, EC 1.17.3.2). Catalysed by xanthine dehydrogenase/oxidase: 137260850, 137262150, 137262154, 137283433, 137284041, 137285287, 137285306, 137294031.
7) Xanthine => Urate. Xanthine + NAD+ + H2O <=> Urate + NADH + H+ (R02103, EC 1.17.1.4). Catalysed by xanthine dehydrogenase/oxidase: 137260850, 137262150, 137262154, 137283433, 137284041, 137285287, 137285306, 137294031. Alternatively: Xanthine + H2O + Oxygen <=> Urate + Hydrogen peroxide (R02107, EC 1.17.3.2). Catalysed by xanthine dehydrogenase/oxidase: 137260850, 137262150, 137262154, 137283433, 137284041, 137285287, 137285306, 137294031.

Adenine ribonucleotide biosynthesis, IMP => ADP,ATP (module M00049, complete in this genome):
1) IMP => N6-(1,2-Dicarboxyethyl)-AMP. GTP + IMP + L-Aspartate <=> GDP + Orthophosphate + N6-(1,2-Dicarboxyethyl)-AMP (R01135, EC 6.3.4.4). Catalysed by adenylosuccinate synthase: 137293559.
2) N6-(1,2-Dicarboxyethyl)-AMP => AMP. N6-(1,2-Dicarboxyethyl)-AMP <=> Fumarate + AMP (R01083, EC 4.3.2.2). Catalysed by adenylosuccinate lyase: 137285270.
3) AMP <=> ADP. ATP + AMP <=> 2 ADP (R00127, EC 2.7.4.3). Catalysed by adenylate kinase: 137278629; adenylate/nucleoside-diphosphate kinase: 137286500. Alternatively: Nucleoside triphosphate + AMP <=> NDP + ADP (R00333, EC 2.7.4.10). Catalysed by nucleoside-triphosphate--adenylate kinase: 137291531.
4) ADP <=> ATP. ATP + NDP <=> ADP + Nucleoside triphosphate (R00331, EC 2.7.4.6). Catalysed by adenylate/nucleoside-diphosphate kinase: 137286500.

Guanine ribonucleotide biosynthesis, IMP => GDP,GTP (module M00050, complete in this genome):
1) IMP => Xanthosine 5'-phosphate. IMP + NAD+ + H2O <=> Xanthosine 5'-phosphate + NADH + H+ (R01130, EC 1.1.1.205). Catalysed by IMP dehydrogenase: 137296078.
2) Xanthosine 5'-phosphate => GMP. ATP + Xanthosine 5'-phosphate + Ammonia <=> AMP + Diphosphate + GMP (R01230, EC 6.3.5.2). Catalysed by GMP synthase (glutamine-hydrolysing): 137267873. Alternatively: ATP + Xanthosine 5'-phosphate + L-Glutamine + H2O <=> AMP + Diphosphate + GMP + L-Glutamate (R01231, EC 6.3.5.2). Catalysed by GMP synthase (glutamine-hydrolysing): 137267873.
3) GMP <=> GDP. ATP + GMP <=> ADP + GDP (R00332, EC 2.7.4.8). Catalysed by guanylate kinase: 137299146.
4) GDP <=> GTP. ATP + GDP <=> ADP + GTP (R00330, EC 2.7.4.6). Catalysed by adenylate/nucleoside-diphosphate kinase: 137286500.

Guanine ribonucleotide degradation, GMP => Urate (module M00959, complete in this genome):
1) GMP => Guanosine. GMP + H2O <=> Guanosine + Orthophosphate (R01227, EC 3.1.3.5). Catalysed by 5'-nucleotidase: 137259060; 5'-nucleotidase: 137286578, 137288090.
2) Guanosine <=> Guanine. Guanosine + Orthophosphate <=> Guanine + alpha-D-Ribose 1-phosphate (R02147, EC 2.4.2.1). Catalysed by purine-nucleoside phosphorylase: 137294025; purine-nucleoside/S-methyl-5'-thioadenosine phosphorylase / adenosine deaminase: 137278470.
3) Guanine => Xanthine. Guanine + H2O <=> Xanthine + Ammonia (R01676, EC 3.5.4.3). Catalysed by guanine deaminase: 137282551.
4) Xanthine => Urate. Reaction R02103 (137260850, 137262150, 137262154, 137283433, 137284041, 137285287, 137285306, 137294031), as in step 7 of module M00958. Alternatively: Reaction R02107 (137260850, 137262150, 137262154, 137283433, 137284041, 137285287, 137285306, 137294031), as in step 7 of module M00958.

Deoxyribonucleotide biosynthesis, ADP/GDP/CDP/UDP => dATP/dGTP/dCTP/dUTP (module M00053, complete in this genome):
1) ADP => dADP. dADP + Thioredoxin disulfide + H2O <=> Thioredoxin + ADP (R02017, EC 1.17.4.1). Catalysed by ribonucleoside-diphosphate reductase subunit M1: 137273937; ribonucleoside-diphosphate reductase subunit M2: 137291887.
2) dADP <=> dATP. ATP + dADP <=> ADP + dATP (R01137, EC 2.7.4.6). Catalysed by adenylate/nucleoside-diphosphate kinase: 137286500.
3) New starting compound: GDP => dGDP. dGDP + Thioredoxin disulfide + H2O <=> GDP + Thioredoxin (R02019, EC 1.17.4.1). Catalysed by ribonucleoside-diphosphate reductase subunit M1: 137273937; ribonucleoside-diphosphate reductase subunit M2: 137291887.
4) dGDP <=> dGTP. ATP + dGDP <=> ADP + dGTP (R01857, EC 2.7.4.6). Catalysed by adenylate/nucleoside-diphosphate kinase: 137286500.
5) New starting compound: CDP => dCDP. dCDP + Thioredoxin disulfide + H2O <=> Thioredoxin + CDP (R02024, EC 1.17.4.1). Catalysed by ribonucleoside-diphosphate reductase subunit M1: 137273937; ribonucleoside-diphosphate reductase subunit M2: 137291887.
6) dCDP => dCTP. ATP + dCDP <=> ADP + dCTP (R02326, EC 2.7.4.6). Catalysed by adenylate/nucleoside-diphosphate kinase: 137286500.
7) New starting compound: UDP => dUDP. dUDP + Thioredoxin disulfide + H2O <=> Thioredoxin + UDP (R02018, EC 1.17.4.1). Catalysed by ribonucleoside-diphosphate reductase subunit M1: 137273937; ribonucleoside-diphosphate reductase subunit M2: 137291887.
8) dUDP => dUTP. ATP + dUDP <=> ADP + dUTP (R02331, EC 2.7.4.6). Catalysed by adenylate/nucleoside-diphosphate kinase: 137286500.

Further reactions:
5-Hydroxyisourate => 5-Hydroxy-2-oxo-4-ureido-2,5-dihydro-1H-imidazole-5-carboxylate. 5-Hydroxyisourate + H2O <=> 5-Hydroxy-2-oxo-4-ureido-2,5-dihydro-1H-imidazole-5-carboxylate (R06601, EC 3.5.2.17). Catalysed by 5-hydroxyisourate hydrolase: 137272849.
D-Ribose 5-phosphate => 5-Phospho-alpha-D-ribose 1-diphosphate. ATP + D-Ribose 5-phosphate <=> AMP + 5-Phospho-alpha-D-ribose 1-diphosphate (R01049, EC 2.7.6.1). Catalysed by ribose-phosphate pyrophosphokinase: 137274626.
1-(5'-Phosphoribosyl)-5-amino-4-imidazolecarboxamide <=> 5-Amino-4-imidazolecarboxyamide. 1-(5'-Phosphoribosyl)-5-amino-4-imidazolecarboxamide + Diphosphate <=> 5-Amino-4-imidazolecarboxyamide + 5-Phospho-alpha-D-ribose 1-diphosphate (R04378, EC 2.4.2.7). Catalysed by adenine phosphoribosyltransferase: 137257777.
Hypoxanthine => IMP. IMP + Diphosphate <=> Hypoxanthine + 5-Phospho-alpha-D-ribose 1-diphosphate (R01132, EC 2.4.2.8). Catalysed by hypoxanthine phosphoribosyltransferase: 137256175.
Adenine <=> Deoxyadenosine. Deoxyadenosine + Orthophosphate <=> Adenine + 2-Deoxy-D-ribose 1-phosphate (R02557, EC 2.4.2.1). Catalysed by purine-nucleoside phosphorylase: 137294025.
dAMP <=> dADP. ATP + dAMP <=> ADP + dADP (R01547, EC 2.7.4.3). Catalysed by adenylate kinase: 137278629; adenylate/nucleoside-diphosphate kinase: 137286500.
dAMP <=> Deoxyadenosine. dAMP + H2O <=> Deoxyadenosine + Orthophosphate (R02088, EC 3.1.3.5, 3.1.3.89). Catalysed by 5'-nucleotidase: 137259060; 5'-deoxynucleotidase: 137278146; 5'-nucleotidase: 137286578, 137288090.
Deoxyadenosine => Deoxyinosine. Deoxyadenosine + H2O <=> Deoxyinosine + Ammonia (R02556, EC 3.5.4.4). Catalysed by adenosine deaminase: 137277188; adenosine deaminase CECR1: 137257962.
Deoxyinosine <=> Hypoxanthine. Deoxyinosine + Orthophosphate <=> Hypoxanthine + 2-Deoxy-D-ribose 1-phosphate (R02748, EC 2.4.2.1). Catalysed by purine-nucleoside phosphorylase: 137294025.
Adenine => 8-Hydroxyadenine. Adenine + NAD+ + H2O <=> 8-Hydroxyadenine + NADH + H+ (R12987, EC 1.17.1.4). Catalysed by xanthine dehydrogenase/oxidase: 137260850, 137262150, 137262154, 137283433, 137284041, 137285287, 137285306, 137294031.
8-Hydroxyadenine => 2,8-Dihydroxyadenine. 8-Hydroxyadenine + NAD+ + H2O <=> 2,8-Dihydroxyadenine + NADH + H+ (R12988, EC 1.17.1.4). Catalysed by xanthine dehydrogenase/oxidase: 137260850, 137262150, 137262154, 137283433, 137284041, 137285287, 137285306, 137294031.
8-Hydroxyadenine => 2,8-Dihydroxyadenine. 8-Hydroxyadenine + H2O + Oxygen <=> 2,8-Dihydroxyadenine + Hydrogen peroxide (R12990, EC 1.17.3.2). Catalysed by xanthine dehydrogenase/oxidase: 137260850, 137262150, 137262154, 137283433, 137284041, 137285287, 137285306, 137294031.
Adenine => 8-Hydroxyadenine. Adenine + H2O + Oxygen <=> 8-Hydroxyadenine + Hydrogen peroxide (R12989, EC 1.17.3.2). Catalysed by xanthine dehydrogenase/oxidase: 137260850, 137262150, 137262154, 137283433, 137284041, 137285287, 137285306, 137294031.
AMP <=> Adenine. AMP + Diphosphate <=> Adenine + 5-Phospho-alpha-D-ribose 1-diphosphate (R00190, EC 2.4.2.7). Catalysed by adenine phosphoribosyltransferase: 137257777.
Adenosine <=> Adenine. Adenosine + Orthophosphate <=> Adenine + alpha-D-Ribose 1-phosphate (R01561, EC 2.4.2.1). Catalysed by purine-nucleoside phosphorylase: 137294025; purine-nucleoside/S-methyl-5'-thioadenosine phosphorylase / adenosine deaminase: 137278470.
Xanthine => Xanthosine 5'-phosphate. Xanthosine 5'-phosphate + Diphosphate <=> Xanthine + 5-Phospho-alpha-D-ribose 1-diphosphate (R02142, EC 2.4.2.8). Catalysed by hypoxanthine phosphoribosyltransferase: 137256175.
Xanthosine 5'-phosphate => Xanthosine. Xanthosine 5'-phosphate + H2O <=> Xanthosine + Orthophosphate (R02719, EC 3.1.3.5). Catalysed by 5'-nucleotidase: 137259060; 5'-nucleotidase: 137286578, 137288090.
Xanthosine <=> Xanthine. Xanthosine + Orthophosphate <=> Xanthine + alpha-D-Ribose 1-phosphate (R02297, EC 2.4.2.1). Catalysed by purine-nucleoside phosphorylase: 137294025.
ADP => AMP. ADP + H2O <=> AMP + Orthophosphate (R00122, EC 3.6.1.5). Catalysed by apyrase: 137266185.
ATP => ADP. ATP + H2O <=> ADP + Orthophosphate (R00086, EC 3.6.1.15, 3.6.1.5). Catalysed by apyrase: 137266185; nucleoside-triphosphatase: 137294109.
ATP => 3',5'-Cyclic AMP. ATP <=> 3',5'-Cyclic AMP + Diphosphate (R00089, EC 4.6.1.1). Catalysed by adenylate cyclase 1: 137255951; adenylate cyclase 2: 137257670; adenylate cyclase 3: 137276744; adenylate cyclase 5: 137255717; adenylate cyclase 9: 137274263.
3',5'-Cyclic AMP => AMP. 3',5'-Cyclic AMP + H2O <=> AMP (R00191, EC 3.1.4.17, 3.1.4.53). Catalysed by cAMP-specific phosphodiesterase 4: 137290359; calcium/calmodulin-dependent 3',5'-cyclic nucleotide phosphodiesterase: 137299179; cGMP-dependent 3',5'-cyclic phosphodiesterase: 137274163; high affinity cAMP-specific 3',5'-cyclic phosphodiesterase 7: 137292218; high affinity cAMP-specific and IBMX-insensitive 3',5'-cyclic phosphodiesterase 8: 137278606; cAMP and cAMP-inhibited cGMP 3',5'-cyclic phosphodiesterase 10: 137291876; cGMP-inhibited 3',5'-cyclic phosphodiesterase A: 137286214.
GMP => IMP. IMP + Ammonia + NADP+ <=> GMP + NADPH + H+ (R01134, EC 1.7.1.7). Catalysed by GMP reductase: 137258498.
Guanine => GMP. GMP + Diphosphate <=> Guanine + 5-Phospho-alpha-D-ribose 1-diphosphate (R01229, EC 2.4.2.8). Catalysed by hypoxanthine phosphoribosyltransferase: 137256175.
GDP => GMP. GDP + H2O <=> GMP + Orthophosphate (R00328, EC 3.6.1.5, 3.6.1.6). Catalysed by apyrase: 137266185; ectonucleoside triphosphate diphosphohydrolase 5/6: 137294107; ectonucleoside triphosphate diphosphohydrolase 4: 137265785.
dGTP => dGMP. dGTP + H2O <=> dGMP + Diphosphate (R01855, EC 3.6.1.-). Catalysed by XTP/dITP diphosphohydrolase: 137290702.
dGMP <=> Deoxyguanosine. dGMP + H2O <=> Deoxyguanosine + Orthophosphate (R01968, EC 3.1.3.5, 3.1.3.89). Catalysed by 5'-nucleotidase: 137259060; 5'-deoxynucleotidase: 137278146; 5'-nucleotidase: 137286578, 137288090.
dGMP <=> dGDP. ATP + dGMP <=> ADP + dGDP (R02090, EC 2.7.4.8). Catalysed by guanylate kinase: 137299146.
N6-Succino-2-amino-2'-deoxyadenylate => dZMP. N6-Succino-2-amino-2'-deoxyadenylate <=> dZMP + Fumarate (R12851, EC 4.3.2.2). Catalysed by adenylosuccinate lyase: 137285270.
dZMP => dZDP. dZMP + ATP <=> dZDP + ADP (R12852, EC 2.7.4.8). Catalysed by guanylate kinase: 137299146.
Deoxyguanosine <=> Guanine. Deoxyguanosine + Orthophosphate <=> Guanine + 2-Deoxy-D-ribose 1-phosphate (R01969, EC 2.4.2.1). Catalysed by purine-nucleoside phosphorylase: 137294025.
GTP => GDP. GTP + H2O <=> GDP + Orthophosphate (R00335, EC 3.6.1.5). Catalysed by apyrase: 137266185.
Guanosine 3',5'-bis(diphosphate) <=> GDP. Guanosine 3',5'-bis(diphosphate) + H2O <=> GDP + Diphosphate (R00336, EC 3.1.7.2). Catalysed by guanosine-3',5'-bis(diphosphate) 3'-pyrophosphohydrolase: 137259747.
GTP => 3',5'-Cyclic GMP. GTP <=> 3',5'-Cyclic GMP + Diphosphate (R00434, EC 4.6.1.1, 4.6.1.2). Catalysed by guanylate cyclase, other: 137261860; adenylate cyclase 1: 137255951; adenylate cyclase 2: 137257670; adenylate cyclase 3: 137276744; adenylate cyclase 5: 137255717; adenylate cyclase 9: 137274263; guanylate cyclase soluble subunit alpha: 137274338; guanylate cyclase soluble subunit beta: 137274339; guanylate cyclase 2F: 137280914; atrial natriuretic peptide receptor 1: 137259564, 137259779, 137261424, 137261874, 137281478; atrial natriuretic peptide receptor 2: 137261215.
3',5'-Cyclic GMP => GMP. 3',5'-Cyclic GMP + H2O <=> GMP (R01234, EC 3.1.4.17, 3.1.4.35). Catalysed by calcium/calmodulin-dependent 3',5'-cyclic nucleotide phosphodiesterase: 137299179; retinal rod rhodopsin-sensitive cGMP 3',5'-cyclic phosphodiesterase subunit delta: 137268932; cGMP-dependent 3',5'-cyclic phosphodiesterase: 137274163; cAMP and cAMP-inhibited cGMP 3',5'-cyclic phosphodiesterase 10: 137291876; cGMP-inhibited 3',5'-cyclic phosphodiesterase A: 137286214.
ITP => IDP. ITP + H2O <=> IDP + Orthophosphate (R00719, EC 3.6.1.5). Catalysed by apyrase: 137266185.
IDP <=> ITP. ATP + IDP <=> ADP + ITP (R00722, EC 2.7.4.6). Catalysed by adenylate/nucleoside-diphosphate kinase: 137286500.
ITP => IMP. ITP + H2O <=> IMP + Diphosphate (R00720, EC 3.6.1.66). Catalysed by XTP/dITP diphosphohydrolase: 137290702.
IDP => IMP. IDP + H2O <=> IMP + Orthophosphate (R00961, EC 3.6.1.5, 3.6.1.6, 3.6.1.64). Catalysed by apyrase: 137266185; ectonucleoside triphosphate diphosphohydrolase 5/6: 137294107; ectonucleoside triphosphate diphosphohydrolase 4: 137265785; U8 snoRNA-decapping enzyme: 137295989.
ADP-ribose => D-Ribose 5-phosphate. ADP-ribose + H2O <=> AMP + D-Ribose 5-phosphate (R01054, EC 3.6.1.13, 3.6.1.53). Catalysed by manganese-dependent ADP-ribose/CDP-alcohol diphosphatase: 137284666; ADP-ribose diphosphatase / 8-oxo-dGDP phosphatase / ADP-D-ribose pyrophosphorylase: 137296018; ADP-ribose diphosphatase: 137294847.
alpha-D-Ribose 1-phosphate <=> D-Ribose 5-phosphate (R01057, EC 5.4.2.2, 5.4.2.7). Catalysed by phosphoglucomutase: 137292195; phosphoglucomutase / phosphopentomutase: 137274487.
XTP => Xanthosine 5'-phosphate. XTP + H2O <=> Xanthosine 5'-phosphate + Diphosphate (R02720, EC 3.6.1.66). Catalysed by XTP/dITP diphosphohydrolase: 137290702.
dIDP <=> dITP. ATP + dIDP <=> ADP + dITP (R03530, EC 2.7.4.6). Catalysed by adenylate/nucleoside-diphosphate kinase: 137286500.
dITP => 2'-Deoxyinosine 5'-phosphate. dITP + H2O <=> 2'-Deoxyinosine 5'-phosphate + Diphosphate (R03531, EC 3.6.1.66). Catalysed by XTP/dITP diphosphohydrolase: 137290702.
dIDP => 2'-Deoxyinosine 5'-phosphate. dIDP + H2O <=> 2'-Deoxyinosine 5'-phosphate + Orthophosphate (R10235, EC 3.6.1.64). Catalysed by U8 snoRNA-decapping enzyme: 137295989.
Sulfate => Adenylyl sulfate. ATP + Sulfate <=> Diphosphate + Adenylyl sulfate (R00529, EC 2.7.7.4). Catalysed by 3'-phosphoadenosine 5'-phosphosulfate synthase: 137285260.
Adenylyl sulfate => 3'-Phosphoadenylyl sulfate. ATP + Adenylyl sulfate <=> ADP + 3'-Phosphoadenylyl sulfate (R00509, EC 2.7.1.25). Catalysed by 3'-phosphoadenosine 5'-phosphosulfate synthase: 137285260.

Modules complete in this genome:
De novo purine biosynthesis, PRPP + glutamine => IMP (M00048)
Adenine ribonucleotide biosynthesis, IMP => ADP,ATP (M00049)
Guanine ribonucleotide biosynthesis, IMP => GDP,GTP (M00050)
Deoxyribonucleotide biosynthesis, ADP/GDP/CDP/UDP => dATP/dGTP/dCTP/dUTP (M00053)
PRPP biosynthesis, ribose-5P => PRPP (M00005)
Guanine ribonucleotide degradation, GMP => Urate (M00959)
Adenine ribonucleotide degradation, AMP => Urate (M00958)
